Glyoxylate cycle in Piloderma croceum F 1598

Class: Carbohydrate metabolism. Proteins placed by automatic annotation (unreviewed entries).

Sub-pathway: (S)-malate from isocitrate
Step 2 of 2: malate synthase (EC 2.3.3.9). Genes: PILCRDRAFT_819533 (A0A0C3C126)
  glyoxylate + acetyl-CoA + H2O = (S)-malate + CoA + H(+) [RHEA:18181]
